# K4B484
Organism: Solanum lycopersicum

Ligands in cell-cell communication lists:
- K4BUK4: listed by PlantPhoneDB; from orthologs
- K4BUY8: listed by PlantPhoneDB; from orthologs
- K4BUZ0: listed by PlantPhoneDB; from orthologs
- K4BUZ1: listed by PlantPhoneDB; from orthologs
- K4DGP6: listed by PlantPhoneDB; from orthologs